Citrate cycle (TCA cycle) - Octopus sinensis (East Asian common octopus)
KEGG pathway osn00020
Organism: Octopus sinensis (East Asian common octopus) (Eukaryotes > Animals > other Protostomes > Mollusks)
The steps and any description are KEGG's general ones. This genome's genes are matched to them by orthology.
Class: Metabolism > Carbohydrate metabolism

[Citrate cycle (TCA cycle, Krebs cycle) (module M00009, complete in this genome)]
Step 1: Acetyl-CoA + Oxaloacetate <=> Citrate. Citrate + CoA <=> Acetyl-CoA + H2O + Oxaloacetate (R00351, EC 2.3.3.1). Catalysed by citrate synthase: 115228570, 118768356.
Step 2: Citrate <=> Isocitrate. Citrate <=> cis-Aconitate + H2O (R01325, EC 4.2.1.3). Catalysed by aconitate hydratase: 115219730, 115219777. Then: Isocitrate <=> cis-Aconitate + H2O (R01900, EC 4.2.1.3). Catalysed by aconitate hydratase: 115219730, 115219777. Alternatively: Citrate <=> Isocitrate (R01324, EC 4.2.1.3). Catalysed by aconitate hydratase: 115219730, 115219777.
Step 3: Isocitrate => 2-Oxoglutarate. Isocitrate + NADP+ <=> Oxalosuccinate + NADPH + H+ (R01899, EC 1.1.1.42). Catalysed by isocitrate dehydrogenase: 115211893, 115223822. Then: Oxalosuccinate <=> 2-Oxoglutarate + CO2 (R00268, EC 1.1.1.42). Catalysed by isocitrate dehydrogenase: 115211893, 115223822. Alternatively: Isocitrate + NADP+ <=> 2-Oxoglutarate + CO2 + NADPH + H+ (R00267, EC 1.1.1.42). Catalysed by isocitrate dehydrogenase: 115211893, 115223822. Alternatively: Isocitrate + NAD+ <=> 2-Oxoglutarate + CO2 + NADH + H+ (R00709, EC 1.1.1.41). Catalysed by isocitrate dehydrogenase (NAD+): 115209061, 115227745, 115227789, 115228162.
Step 4: 2-Oxoglutarate + Enzyme N6-(lipoyl)lysine => [Dihydrolipoyllysine-residue succinyltransferase] S-succinyldihydrolipoyllysine. 2-Oxoglutarate + Thiamin diphosphate <=> 3-Carboxy-1-hydroxypropyl-ThPP + CO2 (R00621, EC 1.2.4.2). Catalysed by 2-oxoglutarate dehydrogenase E1 component: 115211732. Then: 3-Carboxy-1-hydroxypropyl-ThPP + Enzyme N6-(lipoyl)lysine <=> [Dihydrolipoyllysine-residue succinyltransferase] S-succinyldihydrolipoyllysine + Thiamin diphosphate (R03316, EC 1.2.4.2). Catalysed by 2-oxoglutarate dehydrogenase E1 component: 115211732. Alternatively: 2-Oxoglutarate + Enzyme N6-(lipoyl)lysine <=> [Dihydrolipoyllysine-residue succinyltransferase] S-succinyldihydrolipoyllysine + CO2 (R01700, EC 1.2.4.2). Catalysed by 2-oxoglutarate dehydrogenase E1 component: 115211732.
Step 5: [Dihydrolipoyllysine-residue succinyltransferase] S-succinyldihydrolipoyllysine <=> Succinyl-CoA + Enzyme N6-(dihydrolipoyl)lysine. Succinyl-CoA + Enzyme N6-(dihydrolipoyl)lysine <=> CoA + [Dihydrolipoyllysine-residue succinyltransferase] S-succinyldihydrolipoyllysine (R02570, EC 2.3.1.61). Catalysed by 2-oxoglutarate dehydrogenase E2 component (dihydrolipoamide succinyltransferase): 115217349.
Step 6: Enzyme N6-(dihydrolipoyl)lysine <=> Enzyme N6-(lipoyl)lysine. Enzyme N6-(dihydrolipoyl)lysine + NAD+ <=> Enzyme N6-(lipoyl)lysine + NADH + H+ (R07618, EC 1.8.1.4). Catalysed by dihydrolipoyl dehydrogenase: 115212731.
Step 7: Succinyl-CoA <=> Succinate. GTP + Succinate + CoA <=> GDP + Orthophosphate + Succinyl-CoA (R00432, EC 6.2.1.4). Catalysed by succinyl-CoA synthetase alpha subunit: 115218809; succinyl-CoA synthetase beta subunit: 115209286, 115210982. Alternatively: ITP + Succinate + CoA <=> IDP + Orthophosphate + Succinyl-CoA (R00727, EC 6.2.1.4). Catalysed by succinyl-CoA synthetase alpha subunit: 115218809; succinyl-CoA synthetase beta subunit: 115209286, 115210982.
Step 8: Succinate <=> Fumarate. Quinone + Succinate <=> Hydroquinone + Fumarate (R02164, EC 1.3.5.1). Catalysed by succinate dehydrogenase (ubiquinone) flavoprotein subunit: 115215602, 115228973; succinate dehydrogenase (ubiquinone) iron-sulfur subunit: 115223591, 115228500; succinate dehydrogenase (ubiquinone) cytochrome b560 subunit: 115221676; succinate dehydrogenase (ubiquinone) membrane anchor subunit: 115231667.
Step 9: Fumarate <=> (S)-Malate. (S)-Malate <=> Fumarate + H2O (R01082, EC 4.2.1.2). Catalysed by fumarate hydratase, class I: 115224882; fumarate hydratase, class II: 115218800, 115228237.
Step 10: (S)-Malate <=> Oxaloacetate. (S)-Malate + NAD+ <=> Oxaloacetate + NADH + H+ (R00342, EC 1.1.1.37). Catalysed by malate dehydrogenase: 115222588; malate dehydrogenase: 115212957.

[Pyruvate oxidation, pyruvate => acetyl-CoA (module M00307, complete in this genome)]
Step 1: Pyruvate + Thiamin diphosphate => 2-(alpha-Hydroxyethyl)thiamine diphosphate. Pyruvate + Thiamin diphosphate <=> 2-(alpha-Hydroxyethyl)thiamine diphosphate + CO2 (R00014, EC 1.2.4.1). Catalysed by pyruvate dehydrogenase E1 component subunit alpha: 115209657; pyruvate dehydrogenase E1 component subunit beta: 115210811.
Step 2: 2-(alpha-Hydroxyethyl)thiamine diphosphate + Enzyme N6-(lipoyl)lysine <=> [Dihydrolipoyllysine-residue acetyltransferase] S-acetyldihydrolipoyllysine + Thiamin diphosphate (R03270, EC 1.2.4.1). Catalysed by pyruvate dehydrogenase E1 component subunit alpha: 115209657; pyruvate dehydrogenase E1 component subunit beta: 115210811.
Step 3: [Dihydrolipoyllysine-residue acetyltransferase] S-acetyldihydrolipoyllysine <=> Acetyl-CoA + Enzyme N6-(dihydrolipoyl)lysine. Acetyl-CoA + Enzyme N6-(dihydrolipoyl)lysine <=> CoA + [Dihydrolipoyllysine-residue acetyltransferase] S-acetyldihydrolipoyllysine (R02569, EC 2.3.1.12). Catalysed by pyruvate dehydrogenase E2 component (dihydrolipoyllysine-residue acetyltransferase): 115212314, 115230911.
  Alternative to steps 1-3: Pyruvate => Acetyl-CoA. Pyruvate + CoA + NAD+ <=> Acetyl-CoA + CO2 + NADH + H+ (R00209, EC 1.2.1.104). Catalysed by pyruvate dehydrogenase E1 component subunit alpha: 115209657; pyruvate dehydrogenase E1 component subunit beta: 115210811; dihydrolipoyl dehydrogenase: 115212731; pyruvate dehydrogenase E2 component (dihydrolipoyllysine-residue acetyltransferase): 115212314, 115230911.
Step 4: Enzyme N6-(dihydrolipoyl)lysine <=> Enzyme N6-(lipoyl)lysine. Reaction R07618 (115212731), as in step 6 of module M00009.

[Further reactions]
  Acetyl-CoA + Oxaloacetate <=> Citrate. ATP + Citrate + CoA <=> ADP + Orthophosphate + Acetyl-CoA + Oxaloacetate (R00352, EC 2.3.3.8). Catalysed by ATP citrate (pro-S)-lyase: 115216353.
  Oxaloacetate => Phosphoenolpyruvate. GTP + Oxaloacetate <=> GDP + Phosphoenolpyruvate + CO2 (R00431, EC 4.1.1.32). Catalysed by phosphoenolpyruvate carboxykinase (GTP): 115220892.
  Oxaloacetate => Phosphoenolpyruvate. ITP + Oxaloacetate <=> IDP + Phosphoenolpyruvate + CO2 (R00726, EC 4.1.1.32). Catalysed by phosphoenolpyruvate carboxykinase (GTP): 115220892.
  Pyruvate => Oxaloacetate. ATP + Pyruvate + HCO3- <=> ADP + Orthophosphate + Oxaloacetate (R00344, EC 6.4.1.1). Catalysed by pyruvate carboxylase: 115224262.

[Modules complete in this genome]
  Citrate cycle, first carbon oxidation, oxaloacetate => 2-oxoglutarate (M00010)
  Citrate cycle, second carbon oxidation, 2-oxoglutarate => oxaloacetate (M00011)
  Gluconeogenesis, oxaloacetate => fructose-6P (M00003)
  Citrate cycle (TCA cycle, Krebs cycle) (M00009)
  Pyruvate oxidation, pyruvate => acetyl-CoA (M00307)
